AMP biosynthesis via de novo pathway in Paracoccus contaminans

Class: Purine metabolism. Proteins placed by automatic annotation (unreviewed entries).

Sub-pathway: AMP from IMP
Step 1 of 2: adenylosuccinate synthase (EC 6.3.4.4). Genes: purA (B0A89_01490, A0A1W6CUI5)
  IMP + L-aspartate + GTP = N(6)-(1,2-dicarboxyethyl)-AMP + GDP + phosphate + 2 H(+) [RHEA:15753]
Step 2 of 2: adenylosuccinate lyase (EC 4.3.2.2). Genes: B0A89_02105 (A0A1W6CUS7)
  (2S)-2-[5-amino-1-(5-phospho-beta-D-ribosyl)imidazole-4-carboxamido]succinate = 5-amino-1-(5-phospho-beta-D-ribosyl)imidazole-4-carboxamide + fumarate [RHEA:23920]
  N(6)-(1,2-dicarboxyethyl)-AMP = fumarate + AMP [RHEA:16853]
